Thiamine biosynthesis in Methanofollis aquaemaris N2F9704

Genome GCF_017357525.1 (Euryarchaeota); 9 of 11 orthologous groups present.

- ThiC, 4-amino-2-methyl-5-hydroxymethylpyrimidine (HMP) synthase ThiC (COG0422; EC 4.1.99.17): RJ40_RS00480 (WP_265581380.1, 424 aa), RJ40_RS08180 (WP_265580367.1, 429 aa)
  5-amino-1-(5-phospho-beta-D-ribosyl)imidazole + S-adenosyl-L-methionine = 4-amino-2-methyl-5-(phosphooxymethyl)pyrimidine + CO + 5'-deoxyadenosine + formate + L-methionine + 3 H(+)
- ThiD, Hydroxymethylpyrimidine/phosphomethylpyrimidine kinase (COG0351; EC 2.7.1.49;EC 2.7.4.7): RJ40_RS04015 (WP_265582070.1, 267 aa)
  4-amino-5-hydroxymethyl-2-methylpyrimidine + ATP = 4-amino-2-methyl-5-(phosphooxymethyl)pyrimidine + ADP + H(+); 4-amino-2-methyl-5-(phosphooxymethyl)pyrimidine + ATP = 4-amino-2-methyl-5-(diphosphooxymethyl)pyrimidine + ADP
- ThiS, Sulfur carrier protein ThiS (COG2104): RJ40_RS01045 (WP_265581496.1, 64 aa)
- ThiE, Thiamine monophosphate synthase (COG0352; EC 2.5.1.3): RJ40_RS05355 (WP_265582614.1, 224 aa)
  (1) 2-[(2R,5Z)-2-carboxy-4-methylthiazol-5(2H)-ylidene]ethyl phosphate + 4-amino-2-methyl-5-(diphosphooxymethyl)pyrimidine + 2 H(+) = thiamine phosphate + CO2 + diphosphate. (2) 2-(2-carboxy-4-methylthiazol-5-yl)ethyl phosphate + 4-amino-2-methyl-5-(diphosphooxymethyl)pyrimidine + 2 H(+) = thiamine phosphate + CO2 + diphosphate. (3) 4-methyl-5-(2-phosphooxyethyl)-thiazole + 4-amino-2-methyl-5-(diphosphooxymethyl)pyrimidine + H(+) = thiamine phosphate + diphosphate
- ThiI, Adenylyl- and sulfurtransferase ThiI (COG0301; EC 2.8.1.4): RJ40_RS10815 (WP_265580863.1, 395 aa)
  [ThiI sulfur-carrier protein]-S-sulfanyl-L-cysteine + a uridine in tRNA + 2 reduced [2Fe-2S]-[ferredoxin] + ATP + H(+) = [ThiI sulfur-carrier protein]-L-cysteine + a 4-thiouridine in tRNA + 2 oxidized [2Fe-2S]-[ferredoxin] + AMP + diphosphate
- ThiH, 2-iminoacetate synthase ThiH (COG1060; EC 4.1.99.19): RJ40_RS08160 (WP_265580363.1, 363 aa), RJ40_RS09540 (WP_265580626.1, 327 aa)
  L-tyrosine + S-adenosyl-L-methionine + NADPH = 2-iminoacetate + 4-methylphenol + 5'-deoxyadenosine + L-methionine + NADP(+)
- ThiL, Thiamine monophosphate kinase (COG0611; EC 2.7.4.16): RJ40_RS09275 (WP_265580575.1, 285 aa)
  thiamine phosphate + ATP = thiamine diphosphate + ADP
- ThiM, Hydroxyethylthiazole kinase (COG2145; EC 2.7.1.50): RJ40_RS05360 (WP_265582321.1, 266 aa)
  5-(2-hydroxyethyl)-4-methylthiazole + ATP = 4-methyl-5-(2-phosphooxyethyl)-thiazole + ADP + H(+)
- ThiR, Thiamin biosynthesis enzyme, contains thiamin monophosphate synthase domain (COG1992): RJ40_RS02580 (WP_265581794.1, 247 aa)
Not found in this genome: ThiG (COG2022), ThiN (COG1564)
